Organism: Homo sapiens

Components:
- TRIM43 (Tripartite motif-containing protein 43, UniProt Q96BQ3)
- MTO1 (5-taurinomethyluridine-[tRNA] synthase subunit MTO1, mitochondrial, UniProt Q9Y2Z2)

hu.MAP: huMAP3_07677.1
Evidence: machine learning method evidence used in automatic assertion (ECO:0008004)

Complex: Predicted complex MTO1-TRIM43
Complex Portal accession: CPX-20188